Organism: Trifolium pratense
Source: MapMan bin assignment (PLAZA 5.0)

Receptor complex (12):
TPR.G13605 TPR.G28659 TPR.G6849 TPR.G15985 TPR.G28115 TPR.G22675 TPR.G31968 TPR.G18645 TPR.G12769 TPR.G17544 TPR.G13619 TPR.G17886

Protein phosphatase (3):
TPR.G16950, TPR.G4172, TPR.G4608

Protein kinase (2):
TPR.G19980, TPR.G30038

Transcription factor (4):
TPR.G12342, TPR.G12984, TPR.G15744, TPR.G35865

Scaffold protein (2):
TPR.G11577, TPR.G30901

MapMan bin: Phytohormone action > brassinosteroid > perception and signal transduction
Identifier: 11.3.2
Parent bin: Phytohormone action > brassinosteroid
Child terms with annotated genes: Phytohormone action > brassinosteroid > perception and signal transduction > receptor complex (12); Phytohormone action > brassinosteroid > perception and signal transduction > protein phosphatase (BSU/BSL) (3); Phytohormone action > brassinosteroid > perception and signal transduction > protein kinase (BIN2) (2); Phytohormone action > brassinosteroid > perception and signal transduction > transcription factor (BES/BZR) (4); Phytohormone action > brassinosteroid > perception and signal transduction > scaffold protein (TTL) (2)
